Protein export - Staphylococcus agnetis
KEGG pathway sagq03060
Organism: Staphylococcus agnetis (Prokaryotes > Bacteria > Bacilli > Staphylococcus)
Projected from a reference pathway through KEGG orthologs, so not all of it need apply to this organism.
Class: Genetic Information Processing > Folding, sorting and degradation

Genes:
- ffs (EP23_12650): signal recognition particle 4.5S RNA [K01983]
- secA (EP23_00005): preprotein translocase subunit SecA [K03070; EC 7.4.2.8]
- secA2 (EP23_09020): accessory Sec system translocase SecA2 [K03070; EC 7.4.2.8]
- secE (EP23_11195): preprotein translocase subunit SecE [K03073]
- secG (EP23_00185): preprotein translocase subunit SecG [K03075]
- secY (EP23_06845): preprotein translocase subunit SecY [K03076]
- secY2 (EP23_09040): preprotein translocase subunit SecY [K03076]
- lepB (EP23_00535): signal peptidase I [K03100; EC 3.4.21.89]
- lepB (EP23_00540): signal peptidase I [K03100; EC 3.4.21.89]
- lepB (EP23_05230): signal peptidase I [K03100; EC 3.4.21.89]
- lspA (EP23_01975): signal peptidase II [K03101; EC 3.4.23.36]
- ffh (EP23_02190): signal recognition particle protein [K03106; EC 3.6.5.4]
- ftsY (EP23_02180): fused signal recognition particle receptor [K03110]
- yajC (EP23_04030): preprotein translocase subunit YajC [K03210]
- yidC (EP23_06240): YidC/Oxa1 family membrane protein insertase [K03217]
- secDF (EP23_04025): SecD/SecF fusion protein [K12257]
